AGORA2 Bifidobacterium longum ERR2221409: Exchange/demand reaction
Organism: Bifidobacterium longum ERR2221409
167 reactions and 101 genes.

- ATP + H2O -> ADP + H+ + phosphate in the cytosol. Demand for ATP, Cytosolic, no gene assigned. MetaNetX MNXR892.
- -> DNA replication in the cytosol. DNA replication, encoded by ERR2221409.contigs.RAST.CDS.862 and (ERR2221409.contigs.RAST.CDS.1584 or ERR2221409.contigs.RAST.CDS.1062) and ERR2221409.contigs.RAST.CDS.1300 and ERR2221409.contigs.RAST.CDS.760 and unknown gene and ERR2221409.contigs.RAST.CDS.780 and ERR2221409.contigs.RAST.CDS.39 and unknown gene and ERR2221409.contigs.RAST.CDS.781 and unknown gene and ERR2221409.contigs.RAST.CDS.1918 and ERR2221409.contigs.RAST.CDS.616 and ERR2221409.contigs.RAST.CDS.287 and unknown gene and ERR2221409.contigs.RAST.CDS.1448 and ERR2221409.contigs.RAST.CDS.693 and ERR2221409.contigs.RAST.CDS.843 and ERR2221409.contigs.RAST.CDS.1453 and ERR2221409.contigs.RAST.CDS.1452 and ERR2221409.contigs.RAST.CDS.289 and ERR2221409.contigs.RAST.CDS.838 and ERR2221409.contigs.RAST.CDS.1449 and ERR2221409.contigs.RAST.CDS.272.
- -> Protein biosynthesis in the cytosol. Protein biosynthesis, encoded by ERR2221409.contigs.RAST.CDS.1705 and ERR2221409.contigs.RAST.CDS.1817 and ERR2221409.contigs.RAST.CDS.915 and ERR2221409.contigs.RAST.CDS.1688 and ERR2221409.contigs.RAST.CDS.652 and ERR2221409.contigs.RAST.CDS.913 and ERR2221409.contigs.RAST.CDS.1048 and ERR2221409.contigs.RAST.CDS.931 and ERR2221409.contigs.RAST.CDS.1008 and ERR2221409.contigs.RAST.CDS.979 and ERR2221409.contigs.RAST.CDS.922 and ERR2221409.contigs.RAST.CDS.522 and ERR2221409.contigs.RAST.CDS.910 and ERR2221409.contigs.RAST.CDS.511 and ERR2221409.contigs.RAST.CDS.934 and ERR2221409.contigs.RAST.CDS.912 and ERR2221409.contigs.RAST.CDS.901 and ERR2221409.contigs.RAST.CDS.919 and unknown gene and ERR2221409.contigs.RAST.CDS.917 and ERR2221409.contigs.RAST.CDS.1608 and ERR2221409.contigs.RAST.CDS.1597 and ERR2221409.contigs.RAST.CDS.1676 and unknown gene and ERR2221409.contigs.RAST.CDS.1651 and ERR2221409.contigs.RAST.CDS.523 and ERR2221409.contigs.RAST.CDS.1583 and ERR2221409.contigs.RAST.CDS.924 and ERR2221409.contigs.RAST.CDS.300 and unknown gene and ERR2221409.contigs.RAST.CDS.1291 and ERR2221409.contigs.RAST.CDS.424 and ERR2221409.contigs.RAST.CDS.911 and ERR2221409.contigs.RAST.CDS.1866 and ERR2221409.contigs.RAST.CDS.909 and ERR2221409.contigs.RAST.CDS.1833 and ERR2221409.contigs.RAST.CDS.695 and ERR2221409.contigs.RAST.CDS.887 and ERR2221409.contigs.RAST.CDS.908 and ERR2221409.contigs.RAST.CDS.900 and ERR2221409.contigs.RAST.CDS.920 and ERR2221409.contigs.RAST.CDS.775 and ERR2221409.contigs.RAST.CDS.923 and ERR2221409.contigs.RAST.CDS.1485 and ERR2221409.contigs.RAST.CDS.1296 and ERR2221409.contigs.RAST.CDS.1447 and ERR2221409.contigs.RAST.CDS.914 and ERR2221409.contigs.RAST.CDS.1586 and ERR2221409.contigs.RAST.CDS.1834 and ERR2221409.contigs.RAST.CDS.906 and ERR2221409.contigs.RAST.CDS.1157 and ERR2221409.contigs.RAST.CDS.1104 and unknown gene and ERR2221409.contigs.RAST.CDS.921 and ERR2221409.contigs.RAST.CDS.962 and ERR2221409.contigs.RAST.CDS.907 and ERR2221409.contigs.RAST.CDS.343 and ERR2221409.contigs.RAST.CDS.916 and ERR2221409.contigs.RAST.CDS.857 and ERR2221409.contigs.RAST.CDS.876 and ERR2221409.contigs.RAST.CDS.1596 and ERR2221409.contigs.RAST.CDS.1867 and ERR2221409.contigs.RAST.CDS.875 and ERR2221409.contigs.RAST.CDS.932 and ERR2221409.contigs.RAST.CDS.926 and ERR2221409.contigs.RAST.CDS.1598 and ERR2221409.contigs.RAST.CDS.925 and ERR2221409.contigs.RAST.CDS.918 and ERR2221409.contigs.RAST.CDS.776 and ERR2221409.contigs.RAST.CDS.653 and unknown gene and ERR2221409.contigs.RAST.CDS.177 and ERR2221409.contigs.RAST.CDS.1680 and ERR2221409.contigs.RAST.CDS.530 and ERR2221409.contigs.RAST.CDS.871 and ERR2221409.contigs.RAST.CDS.1585 and ERR2221409.contigs.RAST.CDS.930.
- -> RNA transcription in the cytosol. RNA transcription, encoded by ERR2221409.contigs.RAST.CDS.933 and unknown gene and ERR2221409.contigs.RAST.CDS.1687 and ERR2221409.contigs.RAST.CDS.1654 and ERR2221409.contigs.RAST.CDS.837 and unknown gene and ERR2221409.contigs.RAST.CDS.1979 and unknown genes and ERR2221409.contigs.RAST.CDS.1980 and ERR2221409.contigs.RAST.CDS.1435 and ERR2221409.contigs.RAST.CDS.942 and ERR2221409.contigs.RAST.CDS.1446.
Boundary reactions, cytosol, leaves the system: 4-Hydroxy-benzyl alcohol; 5-deoxyribose; 5-Methylthio-D-ribose; glycolaldehyde; Menaquinol 7; Menaquinol 8.
Boundary reactions, cytosol, both ways: 4,5-dihydroxy-2,3-pentanedione; Produced biomass; Peptidoglycan polymer (n-1 subunits); 5,6-Dimethylbenzimidazole.
Boundary reactions, extracellular space, both ways: (S)-propane-1,2-diol; meso-2,6-Diaminoheptanedioate; 4-Aminobutanoate; 4-Aminobenzoate; 5-Methyltetrahydrofolate; chenodeoxycholate; lithocholate; taurolithocholate; glycolithocholate; Glycodeoxycholic Acid; Valeric Acid; Acetate; Acetaldehyde; N-acetyl-D-glucosamine; Adenine; Adenosylcobalamin; L-alanine; L-alanyl-L-aspartate; L-alanyl-L-glutamine; L-alanyl-L-glutamate; L-alanylglycine; L-alanyl-L-histidine; L-alanyl-L-leucine; L-alanyl-L-threonine; L-arabinose; Larch arabinogalactan; Arabinotriose; Arbutin; L-aspartate; Biotin; n-butylamine; calcium(2+); Cob(I)alamin; Cadmium; L-cysteinylglycine; Cholate; Chloride; Carbon dioxide; Co2+; Cu2+; L-cysteine; deoxycholic acid; Dextrin; glycochenodeoxycholate; Dimethylamine; 2-deoxy-D-ribose; Ethanol; Fe2+; Fe3+; Folate; Formate; D-Fructose; Fumarate; D-Galactose; D-Galactosamine; galactitol; D-Glucosamine; glycocholate; D-glucose; D-glucuronate; L-glutamate; Glycine; Glycyl-L-asparagine; Glycyl-L-aspartate; Glycerol; Gly-Cys; Glycyl-L-glutamine; Glycyl-L-glutamate; Glycylleucine; Glycyl-L-methionine; Glycylphenylalanine; Glycylproline; Glycyl-L-tyrosine; Guanine; proton; Water; Hg2+; L-histidine; Hypoxanthine; L-isoleucine; Isomaltose, Brachiose; potassium; Kestose (2 fru, 1 glc inulin-type fructo-oligosaccharide); Kestopentaose (4 fru, 1 glc inulin-type fructo-oligosaccharide); Kestotetraose (3 fru, 1 glc inulin-type fructo-oligosaccharide); L-lactate; Lactose; L-leucine; L-lysine; Maltose; Maltohexaose; maltotriose; D-Mannose; mannotriose (beta-1,4); Melibiose; D-Methionine; L-methionine; L-methionyl-L-alanine; L-methionine-R-sulfoxide; L-Methionine Sulfoxide; magnesium; Mn2+; D-Mannitol; Menaquinone 7; Menaquinone 8; Sodium; Nicotinate; Ammonium; Nitrate; L-Norvaline; O2; octadecanoate (n-C18:0); Orotate; Lead; 2-phenylethanamine; L-phenylalanine; Protoheme; hydrogenphosphate; (R)-Pantothenate; Diphosphate; L-proline; Pyridoxamine; Pyridoxal; Pyridoxine; Raffinose; D-ribose; Riboflavin; L-Rhamnose; Salicin; D-glucitol; L-serine; sulfate; Spermidine; Stachyose; Succinate; Sucrose; Taurine; taurocholate; taurochenodeoxycholate; Taurodeoxycholic acid; 5,6,7,8-Tetrahydrofolate; Thiamin; L-threonine; Trehalose; L-tryptophan; D-Turanose; L-tyrosine; Urea; L-valine; Xanthine.
Boundary reactions, extracellular space, both ways: aldehydo-D-xylose; Xylooligosaccharide, xylotetraose; Zinc.

Genes: ERR2221409.contigs.RAST.CDS.862, ERR2221409.contigs.RAST.CDS.1584, ERR2221409.contigs.RAST.CDS.1062, ERR2221409.contigs.RAST.CDS.1300, ERR2221409.contigs.RAST.CDS.760, ERR2221409.contigs.RAST.CDS.780, ERR2221409.contigs.RAST.CDS.39, ERR2221409.contigs.RAST.CDS.781, ERR2221409.contigs.RAST.CDS.1918, ERR2221409.contigs.RAST.CDS.616, ERR2221409.contigs.RAST.CDS.287, ERR2221409.contigs.RAST.CDS.1448, ERR2221409.contigs.RAST.CDS.693, ERR2221409.contigs.RAST.CDS.843, ERR2221409.contigs.RAST.CDS.1453, ERR2221409.contigs.RAST.CDS.1452, ERR2221409.contigs.RAST.CDS.289, ERR2221409.contigs.RAST.CDS.838, ERR2221409.contigs.RAST.CDS.1449, ERR2221409.contigs.RAST.CDS.272, ERR2221409.contigs.RAST.CDS.1705, ERR2221409.contigs.RAST.CDS.1817, ERR2221409.contigs.RAST.CDS.915, ERR2221409.contigs.RAST.CDS.1688, ERR2221409.contigs.RAST.CDS.652, ERR2221409.contigs.RAST.CDS.913, ERR2221409.contigs.RAST.CDS.1048, ERR2221409.contigs.RAST.CDS.931, ERR2221409.contigs.RAST.CDS.1008, ERR2221409.contigs.RAST.CDS.979, ERR2221409.contigs.RAST.CDS.922, ERR2221409.contigs.RAST.CDS.522, ERR2221409.contigs.RAST.CDS.910, ERR2221409.contigs.RAST.CDS.511, ERR2221409.contigs.RAST.CDS.934, ERR2221409.contigs.RAST.CDS.912, ERR2221409.contigs.RAST.CDS.901, ERR2221409.contigs.RAST.CDS.919, ERR2221409.contigs.RAST.CDS.917, ERR2221409.contigs.RAST.CDS.1608, ERR2221409.contigs.RAST.CDS.1597, ERR2221409.contigs.RAST.CDS.1676, ERR2221409.contigs.RAST.CDS.1651, ERR2221409.contigs.RAST.CDS.523, ERR2221409.contigs.RAST.CDS.1583, ERR2221409.contigs.RAST.CDS.924, ERR2221409.contigs.RAST.CDS.300, ERR2221409.contigs.RAST.CDS.1291, ERR2221409.contigs.RAST.CDS.424, ERR2221409.contigs.RAST.CDS.911, ERR2221409.contigs.RAST.CDS.1866, ERR2221409.contigs.RAST.CDS.909, ERR2221409.contigs.RAST.CDS.1833, ERR2221409.contigs.RAST.CDS.695, ERR2221409.contigs.RAST.CDS.887, ERR2221409.contigs.RAST.CDS.908, ERR2221409.contigs.RAST.CDS.900, ERR2221409.contigs.RAST.CDS.920, ERR2221409.contigs.RAST.CDS.775, ERR2221409.contigs.RAST.CDS.923, ERR2221409.contigs.RAST.CDS.1485, ERR2221409.contigs.RAST.CDS.1296, ERR2221409.contigs.RAST.CDS.1447, ERR2221409.contigs.RAST.CDS.914, ERR2221409.contigs.RAST.CDS.1586, ERR2221409.contigs.RAST.CDS.1834, ERR2221409.contigs.RAST.CDS.906, ERR2221409.contigs.RAST.CDS.1157, ERR2221409.contigs.RAST.CDS.1104, ERR2221409.contigs.RAST.CDS.921, ERR2221409.contigs.RAST.CDS.962, ERR2221409.contigs.RAST.CDS.907, ERR2221409.contigs.RAST.CDS.343, ERR2221409.contigs.RAST.CDS.916, ERR2221409.contigs.RAST.CDS.857, ERR2221409.contigs.RAST.CDS.876, ERR2221409.contigs.RAST.CDS.1596, ERR2221409.contigs.RAST.CDS.1867, ERR2221409.contigs.RAST.CDS.875, ERR2221409.contigs.RAST.CDS.932, ERR2221409.contigs.RAST.CDS.926, ERR2221409.contigs.RAST.CDS.1598, ERR2221409.contigs.RAST.CDS.925, ERR2221409.contigs.RAST.CDS.918, ERR2221409.contigs.RAST.CDS.776, ERR2221409.contigs.RAST.CDS.653, ERR2221409.contigs.RAST.CDS.177, ERR2221409.contigs.RAST.CDS.1680, ERR2221409.contigs.RAST.CDS.530, ERR2221409.contigs.RAST.CDS.871, ERR2221409.contigs.RAST.CDS.1585, ERR2221409.contigs.RAST.CDS.930, ERR2221409.contigs.RAST.CDS.933, ERR2221409.contigs.RAST.CDS.1687, ERR2221409.contigs.RAST.CDS.1654, ERR2221409.contigs.RAST.CDS.837, ERR2221409.contigs.RAST.CDS.1979, ERR2221409.contigs.RAST.CDS.1980, ERR2221409.contigs.RAST.CDS.1435, ERR2221409.contigs.RAST.CDS.942, ERR2221409.contigs.RAST.CDS.1446